DTDP-L-rhamnose biosynthesis in Lacticaseibacillus thailandensis DSM 22698 = JCM 13996

Class: Carbohydrate biosynthesis. Proteins placed by automatic annotation (unreviewed entries).

Member: dTDP-4-dehydrorhamnose 3,5-epimerase (EC 5.1.3.13). Genes: FD19_GL001164 (A0A0R2CGX9)
  dTDP-4-dehydro-6-deoxy-alpha-D-glucose = dTDP-4-dehydro-beta-L-rhamnose [RHEA:16969]
Other members. Genes: FD19_GL001162 (A0A0R2CGP2)
